A KEGG organism pathway
Organism: Serratia sp. AS12 (Prokaryotes > Bacteria > Enterobacteria > Serratia)
The steps and any description are KEGG's general ones. This genome's genes are matched to them by orthology.

[Reaction sequence 1]
1. beta-D-Glucose 6-phosphate => D-Glucono-1,5-lactone 6-phosphate. beta-D-Glucose 6-phosphate + NADP+ <=> D-Glucono-1,5-lactone 6-phosphate + NADPH + H+ (R02736, EC 1.1.1.363, 1.1.1.49). Catalysed by glucose-6-phosphate 1-dehydrogenase: SerAS12_2861. Alternatively: beta-D-Glucose 6-phosphate + NAD+ <=> D-Glucono-1,5-lactone 6-phosphate + NADH + H+ (R10907, EC 1.1.1.363). Catalysed by glucose-6-phosphate 1-dehydrogenase: SerAS12_2861.
2. D-Glucono-1,5-lactone 6-phosphate => 6-Phospho-D-gluconate. D-Glucono-1,5-lactone 6-phosphate + H2O <=> 6-Phospho-D-gluconate (R02035, EC 3.1.1.31). Catalysed by 6-phosphogluconolactonase: SerAS12_1275, SerAS12_4479.
3. 6-Phospho-D-gluconate => D-Ribulose 5-phosphate. 6-Phospho-D-gluconate + NADP+ <=> D-Ribulose 5-phosphate + CO2 + NADPH + H+ (R01528, EC 1.1.1.44). Catalysed by 6-phosphogluconate dehydrogenase: SerAS12_1579. Alternatively: 6-Phospho-D-gluconate + NAD+ <=> D-Ribulose 5-phosphate + CO2 + NADH + H+ (R10221, EC 1.1.1.343). Catalysed by 6-phosphogluconate dehydrogenase: SerAS12_1579.
4. D-Ribulose 5-phosphate <=> D-Xylulose 5-phosphate (R01529, EC 5.1.3.1). Catalysed by ribulose-phosphate 3-epimerase: SerAS12_4694.
5. From the product of step 3: D-Ribulose 5-phosphate <=> D-Ribose 5-phosphate. D-Ribose 5-phosphate <=> D-Ribulose 5-phosphate (R01056, EC 5.3.1.6). Catalysed by ribose 5-phosphate isomerase A: SerAS12_4131.
6. D-Ribose 5-phosphate + D-Xylulose 5-phosphate <=> Sedoheptulose 7-phosphate + D-Glyceraldehyde 3-phosphate. Sedoheptulose 7-phosphate + D-Glyceraldehyde 3-phosphate <=> D-Ribose 5-phosphate + D-Xylulose 5-phosphate (R01641, EC 2.2.1.1). Catalysed by transketolase: SerAS12_3672, SerAS12_4161.
7. Sedoheptulose 7-phosphate + D-Glyceraldehyde 3-phosphate <=> D-Erythrose 4-phosphate + D-Fructose 6-phosphate (R08575, EC 2.2.1.2). Catalysed by transaldolase: SerAS12_0628, SerAS12_3671.
8. D-Erythrose 4-phosphate + D-Xylulose 5-phosphate <=> D-Fructose 6-phosphate + D-Glyceraldehyde 3-phosphate. D-Fructose 6-phosphate + D-Glyceraldehyde 3-phosphate <=> D-Erythrose 4-phosphate + D-Xylulose 5-phosphate (R01067, EC 2.2.1.1). Catalysed by transketolase: SerAS12_3672, SerAS12_4161.
9. D-Fructose 6-phosphate <=> alpha-D-Glucose 6-phosphate. alpha-D-Glucose 6-phosphate <=> D-Fructose 6-phosphate (R13199, EC 5.3.1.9). Catalysed by glucose-6-phosphate isomerase: SerAS12_4580.
10. alpha-D-Glucose 6-phosphate <=> beta-D-Glucose 6-phosphate (R02739, EC 5.3.1.9). Catalysed by glucose-6-phosphate isomerase: SerAS12_4580.

[Reaction sequence 2]
1. beta-D-Glucose 6-phosphate => D-Glucono-1,5-lactone 6-phosphate. Reaction R02736 (SerAS12_2861), as in step 1 of reaction sequence 1.
2. D-Glucono-1,5-lactone 6-phosphate => 6-Phospho-D-gluconate. Reaction R02035 (SerAS12_1275, SerAS12_4479), as in step 2 of reaction sequence 1.
3. 6-Phospho-D-gluconate => 2-Dehydro-3-deoxy-6-phospho-D-gluconate. 6-Phospho-D-gluconate <=> 2-Dehydro-3-deoxy-6-phospho-D-gluconate + H2O (R02036, EC 4.2.1.12). Catalysed by phosphogluconate dehydratase: SerAS12_4597.
4. 2-Dehydro-3-deoxy-6-phospho-D-gluconate <=> D-Glyceraldehyde 3-phosphate + Pyruvate (R05605, EC 4.1.2.14). Catalysed by 2-dehydro-3-deoxyphosphogluconate aldolase / (4S)-4-hydroxy-2-oxoglutarate aldolase: SerAS12_2860, SerAS12_4598.

[Reaction sequence 3 (genes listed for only part of it)]
1. D-Ribulose 5-phosphate + Formaldehyde <=> D-arabino-Hex-3-ulose 6-phosphate. Reaction R05338. No gene is listed for this step.
2. D-arabino-Hex-3-ulose 6-phosphate <=> D-Fructose 6-phosphate. Reaction R05339. No gene is listed for this step.
3. D-Fructose 6-phosphate => D-Fructose 1,6-bisphosphate. ATP + D-Fructose 6-phosphate <=> ADP + D-Fructose 1,6-bisphosphate (R00756, EC 2.7.1.11). Catalysed by 6-phosphofructokinase 1: SerAS12_2212, SerAS12_4904.
4. D-Fructose 1,6-bisphosphate <=> D-Glyceraldehyde 3-phosphate. D-Fructose 1,6-bisphosphate <=> Glycerone phosphate + D-Glyceraldehyde 3-phosphate (R01068, EC 4.1.2.13). Catalysed by fructose-bisphosphate aldolase, class II: SerAS12_0955, SerAS12_2209, SerAS12_4152; fructose-bisphosphate aldolase, class I: SerAS12_3775.

[Further reactions]
- D-Ribose 5-phosphate <=> 5-Phospho-alpha-D-ribose 1-diphosphate. ATP + D-Ribose 5-phosphate <=> AMP + 5-Phospho-alpha-D-ribose 1-diphosphate (R01049, EC 2.7.6.1). Catalysed by ribose-phosphate pyrophosphokinase: SerAS12_1937.
- 2-Dehydro-3-deoxy-D-gluconate => 2-Dehydro-3-deoxy-6-phospho-D-gluconate. ATP + 2-Dehydro-3-deoxy-D-gluconate <=> ADP + 2-Dehydro-3-deoxy-6-phospho-D-gluconate (R01541, EC 2.7.1.45). Catalysed by 2-dehydro-3-deoxygluconokinase: SerAS12_0019, SerAS12_4846.
- D-Fructose 1,6-bisphosphate => D-Fructose 6-phosphate. D-Fructose 1,6-bisphosphate + H2O <=> D-Fructose 6-phosphate + Orthophosphate (R00762, EC 3.1.3.11). Catalysed by fructose-1,6-bisphosphatase II: SerAS12_4896; fructose-1,6-bisphosphatase I: SerAS12_0404.
- alpha-D-Glucose 6-phosphate <=> beta-D-Fructose 6-phosphate (R02740, EC 5.3.1.9). Catalysed by glucose-6-phosphate isomerase: SerAS12_4580.
- D-Gluconic acid => 6-Phospho-D-gluconate. ATP + D-Gluconic acid <=> ADP + 6-Phospho-D-gluconate (R01737, EC 2.7.1.12). Catalysed by gluconokinase: SerAS12_4595, SerAS12_4743.
- D-Gluconic acid <=> 2-Keto-D-gluconic acid. D-Gluconic acid + NADP+ <=> 2-Keto-D-gluconic acid + NADPH + H+ (R01739, EC 1.1.1.215). Catalysed by glyoxylate/hydroxypyruvate/2-ketogluconate reductase: SerAS12_0017.
- D-Gluconic acid => 2-Keto-D-gluconic acid. D-Gluconic acid + FAD <=> 2-Keto-D-gluconic acid + FADH2 (R01741, EC 1.1.99.3). Catalysed by gluconate 2-dehydrogenase alpha chain: SerAS12_2077; gluconate 2-dehydrogenase gamma chain: SerAS12_2076; gluconate 2-dehydrogenase (acceptor) , cytochrome c subunit: SerAS12_2078.
- D-Glucono-1,5-lactone => D-Gluconic acid. D-Glucono-1,5-lactone + H2O <=> D-Gluconic acid (R01519, EC 3.1.1.17). Catalysed by gluconolactonase: SerAS12_4139.
- D-Ribose <=> D-Ribose 5-phosphate. ATP + D-Ribose <=> ADP + D-Ribose 5-phosphate (R01051, EC 2.7.1.15). Catalysed by ribokinase: SerAS12_4732, SerAS12_4984.
- alpha-D-Ribose 1-phosphate <=> D-Ribose 5-phosphate (R01057, EC 5.4.2.2, 5.4.2.7). Catalysed by phosphoglucomutase: SerAS12_1214; phosphopentomutase: SerAS12_0603.
- 2-Deoxy-D-ribose 1-phosphate <=> 2-Deoxy-D-ribose 5-phosphate (R02749, EC 5.4.2.7). Catalysed by phosphopentomutase: SerAS12_0603.
- 2-Deoxy-D-ribose 5-phosphate <=> D-Glyceraldehyde 3-phosphate. 2-Deoxy-D-ribose 5-phosphate <=> D-Glyceraldehyde 3-phosphate + Acetaldehyde (R01066, EC 4.1.2.4). Catalysed by deoxyribose-phosphate aldolase: SerAS12_0601, SerAS12_1605.
- Deoxyribose <=> 2-Deoxy-D-ribose 5-phosphate. 2-Deoxy-D-ribose 5-phosphate + ADP <=> Deoxyribose + ATP (R02750, EC 2.7.1.15). Catalysed by ribokinase: SerAS12_4732, SerAS12_4984.
- D-Glucose => D-Glucono-1,5-lactone. D-Glucose + Ubiquinone <=> D-Glucono-1,5-lactone + Ubiquinol (R06620, EC 1.1.5.2). Catalysed by quinoprotein glucose dehydrogenase: SerAS12_3175.
- D-Ribose 1,5-bisphosphate => 5-Phospho-alpha-D-ribose 1-diphosphate. D-Ribose 1,5-bisphosphate + ATP <=> 5-Phospho-alpha-D-ribose 1-diphosphate + ADP (R06836, EC 2.7.4.23). Catalysed by ribose 1,5-bisphosphokinase: SerAS12_0457.

[Compounds on the reference map, across all species]
Pyruvate; D-Glucose; D-Fructose 6-phosphate; D-Ribose 5-phosphate; D-Glyceraldehyde 3-phosphate; 5-Phospho-alpha-D-ribose 1-diphosphate; D-Ribose; 3-Phospho-D-glycerate; D-Glucono-1,5-lactone; D-Ribulose 5-phosphate; 2-Dehydro-3-deoxy-D-gluconate; beta-D-Glucose; D-Xylulose 5-phosphate; D-Gluconic acid; D-Glycerate; D-Erythrose 4-phosphate; 6-Phospho-D-gluconate; D-Fructose 1,6-bisphosphate; D-Glyceraldehyde; alpha-D-Ribose 1-phosphate; 2-Phospho-D-glycerate; alpha-D-Glucose 6-phosphate; 2-Deoxy-D-ribose 1-phosphate; 2-Deoxy-D-ribose 5-phosphate; D-Ribose 1,5-bisphosphate; beta-D-Glucose 6-phosphate; D-Ribulose 1,5-bisphosphate; 6-Phospho-2-dehydro-D-gluconate; D-Glucono-1,5-lactone 6-phosphate; Deoxyribose; Sedoheptulose; 2-Amino-2-deoxy-D-gluconate; 2-Dehydro-3-deoxy-6-phospho-D-gluconate; Sedoheptulose 7-phosphate; D-arabino-Hex-3-ulose 6-phosphate; 2-Keto-D-gluconic acid; D-Glucosaminate-6-phosphate

This pathway is Pentose phosphate pathway - Serratia sp. AS12.
KEGG pathway srs00030
Class: Metabolism > Carbohydrate metabolism

The pentose phosphate pathway is a process of glucose turnover that produces NADPH as reducing equivalents and pentoses as essential parts of nucleotides. There are two different phases in the pathway. One is irreversible oxidative phase in which glucose-6P is converted to ribulose-5P by oxidative decarboxylation, and NADPH is generated. The other is reversible non-oxidative phase in which phosphorylated sugars are interconverted to generate xylulose-5P, ribulose-5P, and ribose-5P. Phosphoribosyl pyrophosphate (PRPP) formed from ribose-5P is an activated compound used in the biosynthesis of histidine and purine/pyrimidine nucleotides. This pathway map also shows the Entner-Doudoroff pathway where 6-P-gluconate is dehydrated and then cleaved into pyruvate and glyceraldehyde-3P.

[Modules complete in this genome]
- Glucuronate degradation, glucuronate => pyruvate + glyceraldehyde-3P (M00061)
- Pentose phosphate pathway (Pentose phosphate cycle) (M00004)
- PRPP biosynthesis, ribose-5P => PRPP (M00005)
- Pentose phosphate pathway, oxidative phase, glucose-6P => ribulose-5P (M00006)
- Pentose phosphate pathway, non-oxidative phase, fructose-6P => ribose-5P (M00007)
- Entner-Doudoroff pathway, glucose-6P => glyceraldehyde-3P + pyruvate (M00008)

[Related pathways]
- Glycolysis / Gluconeogenesis; Pentose and glucuronate interconversions; Galactose metabolism; Purine metabolism; Pyrimidine metabolism; Histidine metabolism; Glyoxylate and dicarboxylate metabolism; Vitamin B6 metabolism
